Organism: Rattus norvegicus (translated from human by orthology)

Regulation collected from pathway and interaction resources:
1. Phosphorylation at Tyr191 by Ptk2 [PhosphoSite]
2. Phosphorylation at Tyr192 by Ptk2 [PhosphoSite]

Target: Cldn11
Identifier: Q99P82
Protein name: Claudin-11